Organism: Allokutzneria albata. Proteins placed by automatic annotation (unreviewed entries).

Sub-pathway: ppGpp from GTP
Step 1 of 2: GTP diphosphokinase (EC 2.7.6.5). Genes: SAMN04489726_7790 (A0A1H0DGA7)
  GTP + ATP = guanosine 3'-diphosphate 5'-triphosphate + AMP [RHEA:22088]

Pathway: ppGpp biosynthesis (purine metabolism) in Allokutzneria albata.
